Galactose metabolism in Denitratisoma oestradiolicum

Class: Carbohydrate metabolism. Proteins placed by automatic annotation (unreviewed entries).

Member: UDP-glucose 4-epimerase (EC 5.1.3.2). Genes: galE (DENOEST_1428, A0A6S6XWH2)
  UDP-alpha-D-glucose = UDP-alpha-D-galactose [RHEA:22168]
